One subsystem of 16bestgem Desmarestia herbacea MALE, a genome-scale metabolic model of Desmarestia herbacea: 3 reactions and 11 genes.

- a β-(1,4)-D-mannan + H2O -> 2 a β-(1,4)-mannan oligosaccharide in the cytosol. 1,4-beta-D-mannan mannanohydrolase, encoded by (D_herbacea_M_contig4_10100_1) or (D_herbacea_M_contig9_15617_1) or (D_herbacea_M_contig97_16127_1).
- α-D-mannose 1-phosphate <-> D-mannopyranose 6-phosphate in the cytosol. D-Mannose 6-phosphate 1,6-phosphomutase, encoded by (D_herbacea_M_contig106_690_1) or (D_herbacea_M_contig587_13063_1).
- D-mannopyranose 6-phosphate <-> β-D-fructofuranose 6-phosphate in the cytosol. D-mannose-6-phosphate aldose-ketose-isomerase, encoded by (D_herbacea_M_contig20_5115_1 and D_herbacea_M_contig306_8296_1 and D_herbacea_M_contig306_8294_1 and D_herbacea_M_contig228_6111_1) or (D_herbacea_M_contig306_8294_1) or (D_herbacea_M_contig306_8296_1) or (D_herbacea_M_contig20_5115_1) or (D_herbacea_M_contig211_5639_1) or (D_herbacea_M_contig228_6111_1) or (D_herbacea_M_contig51_12095_1).

Subsystem: beta-(1,4)-mannan degradation